Organism: Musa acuminata
Source: MapMan bin assignment (PLAZA 5.0)

CDC48-NPL4-UFD1 chaperone complex (11):
Ma01_g03430, Ma02_g04370, Ma04_g03640, Ma04_g33370, Ma05_g15420, Ma06_g12540, Ma07_g04640, Ma09_g21370, Ma09_g24030, Ma09_g24860, Ma11_g12230

Subgroup 2 (38):
Ma01_g01180, Ma01_g08450, Ma01_g19050, Ma02_g02060, Ma03_g00450, Ma03_g07330, Ma03_g14110, Ma03_g26730, Ma04_g12800, Ma04_g22550, Ma04_g27120, Ma04_g39700, Ma05_g01800, Ma05_g05610, Ma05_g08030, Ma05_g08070, Ma05_g10850, Ma05_g24040, Ma05_g26900, Ma06_g11110, Ma06_g12670, Ma06_g16410, Ma06_g36170, Ma07_g04170, Ma07_g05080,
Ma07_g05230, Ma07_g11920, Ma08_g27460, Ma08_g32360, Ma09_g07400, Ma09_g15000, Ma09_g18990, Ma09_g21700, Ma09_g22900, Ma10_g11900, Ma10_g18050, Ma11_g14110, Ma11_g22310

Subgroup 3 (3):
Ma07_g19770, Ma06_g32830, Ma09_g09970

Lipid (2):
Ma04_g23760, Ma05_g10300

Inner nuclear (2):
Ma01_g11560, Ma03_g29470

MapMan bin: Protein homeostasis > ubiquitin-proteasome system > membrane-associated protein degradation
Identifier: 19.2.4
Parent bin: Protein homeostasis > ubiquitin-proteasome system
Child terms with annotated genes: Protein homeostasis > ubiquitin-proteasome system > membrane-associated protein degradation > CDC48-NPL4-UFD1 chaperone complex (11); Protein homeostasis > ubiquitin-proteasome system > membrane-associated protein degradation > ER-associated protein degradation (ERAD) (38); Protein homeostasis > ubiquitin-proteasome system > membrane-associated protein degradation > chloroplast-associated protein degradation (CHLORAD) (3); Protein homeostasis > ubiquitin-proteasome system > membrane-associated protein degradation > lipid droplet-associated protein degradation (LDAD) (2); Protein homeostasis > ubiquitin-proteasome system > membrane-associated protein degradation > inner nuclear membrane-associated protein degradation (INMAD) (2)
